Organism: Aspergillus alliaceus. Proteins placed by automatic annotation (unreviewed entries).

Sub-pathway: (S)-3-hydroxy-3-methylglutaryl-CoA from 3-isovaleryl-CoA
Step 2 of 3: methylcrotonoyl-CoA carboxylase (EC 6.4.1.4). Genes: ETB97_010420 (A0A5N6FSZ7)
  3-methylbut-2-enoyl-CoA + hydrogencarbonate + ATP = 3-methyl-(2E)-glutaconyl-CoA + ADP + phosphate + H(+) [RHEA:13589]

Not placed at a step:
Member: propionyl-CoA carboxylase (EC 6.4.1.3). Genes: ETB97_010641 (A0A8H6E864)
  propanoyl-CoA + hydrogencarbonate + ATP = (S)-methylmalonyl-CoA + ADP + phosphate + H(+) [RHEA:23720]
  butanoyl-CoA + hydrogencarbonate + ATP = (2S)-ethylmalonyl-CoA + ADP + phosphate + H(+) [RHEA:59520]

Pathway: L-leucine degradation (amino-acid degradation) in Aspergillus alliaceus.
